Glycine biosynthesis in Pyrobaculum ferrireducens

Class: Amino-acid biosynthesis. Proteins placed by automatic annotation (unreviewed entries).

Other members. Genes: glyA (P186_2275, G7VBQ0)
